Pathway: Homologous recombination - Nissabacter sp. SGAir0207
KEGG pathway nig03440
Organism: Nissabacter sp. SGAir0207 (Prokaryotes > Bacteria > Enterobacteria > Nissabacter)
Genes are placed on KEGG's reference pathway by orthology. The organism may not use every step.
Class: Genetic Information Processing > Replication and repair

Genes
  C1N62_02990: single-stranded-DNA-specific exonuclease RecJ [K07462; EC 3.1.-.-]
  C1N62_15680: ssDNA-binding protein [K03111]
  C1N62_21200: single-stranded DNA-binding protein [K03111]
  C1N62_21225: single-stranded DNA-binding protein [K03111]
  C1N62_00015: DNA replication/repair protein RecF [K03629]
  C1N62_03770: DNA repair protein RecO [K03584]
  C1N62_12605: recombination protein RecR [K06187]
  recA (C1N62_13780): recombinase RecA [K03553]
  C1N62_17305: DNA polymerase I [K02335; EC 2.7.7.7]
  C1N62_07620: Holliday junction branch migration protein RuvA [K03550]
  C1N62_07625: Holliday junction branch migration DNA helicase RuvB [K03551; EC 5.6.2.4]
  C1N62_07615: crossover junction endodeoxyribonuclease RuvC [K01159; EC 3.1.21.10]
  C1N62_17225: ATP-dependent DNA helicase RecG [K03655; EC 5.6.2.4]
  C1N62_03185: exodeoxyribonuclease V subunit beta [K03582; EC 3.1.11.5]
  C1N62_03175: exodeoxyribonuclease V subunit gamma [K03583; EC 3.1.11.5]
  C1N62_03190: exodeoxyribonuclease V subunit alpha [K03581; EC 3.1.11.5]
  C1N62_03395: DNA polymerase III subunit alpha [K02337; EC 2.7.7.7]
  C1N62_00010: DNA polymerase III subunit beta [K02338; EC 2.7.7.7]
  C1N62_12615: DNA polymerase III subunit gamma/tau [K02343; EC 2.7.7.7]
  C1N62_12170: DNA polymerase III subunit delta [K02340; EC 2.7.7.7]
  C1N62_10125: DNA polymerase III subunit delta' [K02341; EC 2.7.7.7]
  C1N62_03560: DNA polymerase III subunit epsilon [K02342; EC 2.7.7.7]
  C1N62_09750: DNA polymerase III subunit theta [K02345; EC 2.7.7.7]
  C1N62_22595: DNA polymerase III subunit theta [K02345; EC 2.7.7.7]
  C1N62_15040: DNA polymerase III subunit chi [K02339; EC 2.7.7.7]
  C1N62_14800: DNA polymerase III subunit psi [K02344; EC 2.7.7.7]
  C1N62_16845: primosomal protein N' [K04066; EC 5.6.2.4]
  C1N62_01875: primosomal replication protein N [K02686]
  C1N62_12630: prephenate dehydrogenase [K04067]
